A KEGG organism pathway
Organism: Thermothielavioides terrestris (Eukaryotes > Fungi > Ascomycetes > Sordariomycetes)
The steps and any description are KEGG's general ones. This genome's genes are matched to them by orthology.

[Reaction sequence 1 (genes listed for only part of it)]
1) GTP => Formamidopyrimidine nucleoside triphosphate. GTP + H2O <=> Formamidopyrimidine nucleoside triphosphate (R00428, EC 3.5.4.16). Catalysed by GTP cyclohydrolase IA: THITE_123928, THITE_2106137.
2) Formamidopyrimidine nucleoside triphosphate => 2,5-Diaminopyrimidine nucleoside triphosphate. Formamidopyrimidine nucleoside triphosphate + H2O <=> 2,5-Diaminopyrimidine nucleoside triphosphate + Formate (R05046, EC 3.5.4.16). Catalysed by GTP cyclohydrolase IA: THITE_123928, THITE_2106137.
3) 2,5-Diaminopyrimidine nucleoside triphosphate <=> 2,5-Diamino-6-(5'-triphosphoryl-3',4'-trihydroxy-2'-oxopentyl)-amino-4-oxopyrimidine (R05048, EC 3.5.4.16). Catalysed by GTP cyclohydrolase IA: THITE_123928, THITE_2106137.
4) 2,5-Diamino-6-(5'-triphosphoryl-3',4'-trihydroxy-2'-oxopentyl)-amino-4-oxopyrimidine => 7,8-Dihydroneopterin 3'-triphosphate. 7,8-Dihydroneopterin 3'-triphosphate + H2O <=> 2,5-Diamino-6-(5'-triphosphoryl-3',4'-trihydroxy-2'-oxopentyl)-amino-4-oxopyrimidine (R04639, EC 3.5.4.16). Catalysed by GTP cyclohydrolase IA: THITE_123928, THITE_2106137.
5) 7,8-Dihydroneopterin 3'-triphosphate => Dihydroneopterin phosphate. Reaction R04638. No gene is listed for this step.
6) Dihydroneopterin phosphate => 7,8-Dihydroneopterin. Reaction R04621. No gene is listed for this step.
- Alternative to steps 5-6: 7,8-Dihydroneopterin 3'-triphosphate => 7,8-Dihydroneopterin. 7,8-Dihydroneopterin 3'-triphosphate + 3 H2O <=> 7,8-Dihydroneopterin + 3 Orthophosphate (R04620, EC 3.1.3.1). Catalysed by alkaline phosphatase: THITE_2146152; alkaline phosphatase D: THITE_2141433.
7) 7,8-Dihydroneopterin => 6-(Hydroxymethyl)-7,8-dihydropterin. Reaction R03504. No gene is listed for this step.
8) 6-(Hydroxymethyl)-7,8-dihydropterin => 6-Hydroxymethyl-7,8-dihydropterin diphosphate. ATP + 6-(Hydroxymethyl)-7,8-dihydropterin <=> AMP + 6-Hydroxymethyl-7,8-dihydropterin diphosphate (R03503, EC 2.7.6.3). Catalysed by 2-amino-4-hydroxy-6-hydroxymethyldihydropteridine diphosphokinase / dihydropteroate synthase: THITE_2122567.
9) From the product of step 7: 6-(Hydroxymethyl)-7,8-dihydropterin => Dihydropteroate. 6-(Hydroxymethyl)-7,8-dihydropterin + 4-Aminobenzoate <=> Dihydropteroate + H2O (R03066, EC 2.5.1.15). Catalysed by 2-amino-4-hydroxy-6-hydroxymethyldihydropteridine diphosphokinase / dihydropteroate synthase: THITE_2122567.
10) From the product of step 8: 6-Hydroxymethyl-7,8-dihydropterin diphosphate => Dihydropteroate. 6-Hydroxymethyl-7,8-dihydropterin diphosphate + 4-Aminobenzoate <=> Diphosphate + Dihydropteroate (R03067, EC 2.5.1.15). Catalysed by 2-amino-4-hydroxy-6-hydroxymethyldihydropteridine diphosphokinase / dihydropteroate synthase: THITE_2122567.
11) Dihydropteroate => Dihydrofolate. ATP + Dihydropteroate + L-Glutamate <=> ADP + Orthophosphate + Dihydrofolate (R02237, EC 6.3.2.12, 6.3.2.17). Catalysed by folylpolyglutamate synthase: THITE_157502, THITE_2096971; dihydrofolate synthase: THITE_2106750.
12) Dihydrofolate <=> Tetrahydrofolate. Tetrahydrofolate + NAD+ <=> Dihydrofolate + NADH + H+ (R00936, EC 1.5.1.3). Catalysed by dihydrofolate reductase: THITE_2080461. Alternatively: Tetrahydrofolate + NADP+ <=> Dihydrofolate + NADPH + H+ (R00939, EC 1.5.1.3). Catalysed by dihydrofolate reductase: THITE_2080461.

[Reaction sequence 2 (genes listed for only part of it)]
1) GTP => (8S)-3',8-Cyclo-7,8-dihydroguanosine 5'-triphosphate. GTP + S-Adenosyl-L-methionine + Reduced acceptor <=> (8S)-3',8-Cyclo-7,8-dihydroguanosine 5'-triphosphate + 5'-Deoxyadenosine + L-Methionine + Acceptor (R09394, EC 4.1.99.22). Catalysed by GTP 3',8-cyclase: THITE_2118509.
2) (8S)-3',8-Cyclo-7,8-dihydroguanosine 5'-triphosphate => Precursor Z. Reaction R11372. No gene is listed for this step.
3) Precursor Z => Molybdopterin. Precursor Z + 2 Thiocarboxy-[sulfur-carrier protein] <=> Molybdopterin + 2 Sulfur-carrier protein (R09395, EC 2.8.1.12). Catalysed by molybdopterin synthase catalytic subunit: THITE_34477.
4) Molybdopterin => Adenylated molybdopterin. ATP + Molybdopterin <=> Diphosphate + Adenylated molybdopterin (R09726, EC 2.7.7.75). Catalysed by gephyrin: THITE_2114943.
5) Adenylated molybdopterin => Molybdoenzyme molybdenum cofactor. Adenylated molybdopterin + Molybdate <=> Molybdoenzyme molybdenum cofactor + AMP + H2O (R09735, EC 2.10.1.1). Catalysed by molybdopterin molybdotransferase: THITE_2089085; gephyrin: THITE_2114943.

[Further reactions]
- GTP => 2,5-Diamino-6-(5-phospho-D-ribosylamino)pyrimidin-4(3H)-one. GTP + 4 H2O <=> Formate + 2,5-Diamino-6-(5-phospho-D-ribosylamino)pyrimidin-4(3H)-one + 2 Orthophosphate (R00425, EC 3.5.4.25). Catalysed by GTP cyclohydrolase II: THITE_2169538.
- Dihydrofolate <=> Folate. Dihydrofolate + NAD+ <=> Folate + NADH + H+ (R02235, EC 1.5.1.3). Catalysed by dihydrofolate reductase: THITE_2080461.
- Folate => Tetrahydrofolate. Tetrahydrofolate + 2 NAD+ <=> Folate + 2 NADH + 2 H+ (R00937, EC 1.5.1.3). Catalysed by dihydrofolate reductase: THITE_2080461.
- Tetrahydrofolate <=> THF-L-glutamate. ATP + Tetrahydrofolate + L-Glutamate <=> ADP + Orthophosphate + THF-L-glutamate (R00942, EC 6.3.2.17). Catalysed by folylpolyglutamate synthase: THITE_157502, THITE_2096971.
- Folate => Tetrahydrofolate. Tetrahydrofolate + 2 NADP+ <=> Folate + 2 NADPH + 2 H+ (R00940, EC 1.5.1.3). Catalysed by dihydrofolate reductase: THITE_2080461.
- Dihydrofolate <=> Folate. Dihydrofolate + NADP+ <=> Folate + NADPH + H+ (R02236, EC 1.5.1.3). Catalysed by dihydrofolate reductase: THITE_2080461.
- 6-Pyruvoyltetrahydropterin => 6-Lactoyl-5,6,7,8-tetrahydropterin. 6-Lactoyl-5,6,7,8-tetrahydropterin + NADP+ <=> 6-Pyruvoyltetrahydropterin + NADPH + H+ (R04285, EC 1.1.1.184). Catalysed by carbonyl reductase 1: THITE_2124387.
- 4a-Hydroxytetrahydrobiopterin => Dihydrobiopterin. 4a-Hydroxytetrahydrobiopterin <=> Dihydrobiopterin + H2O (R04734, EC 4.2.1.96). Catalysed by 4a-hydroxytetrahydrobiopterin dehydratase: THITE_2115493.
- 7,8-Dihydrobiopterin => Tetrahydrobiopterin. Tetrahydrobiopterin + NADP+ <=> 7,8-Dihydrobiopterin + NADPH + H+ (R11765, EC 1.5.1.3). Catalysed by dihydrofolate reductase: THITE_2080461.
- Sepiapterin => 7,8-Dihydrobiopterin. 7,8-Dihydrobiopterin + NADP+ <=> Sepiapterin + NADPH + H+ (R02975, EC 1.1.1.184). Catalysed by carbonyl reductase 1: THITE_2124387.
- Molybdoenzyme molybdenum cofactor => Thio-molybdenum cofactor. Molybdoenzyme molybdenum cofactor + L-Cysteine + Reduced acceptor + H+ <=> Thio-molybdenum cofactor + L-Alanine + H2O + Acceptor (R11583, EC 2.8.1.9). Catalysed by molybdenum cofactor sulfurtransferase: THITE_2048359, THITE_2121818.
- Chorismate => 4-Amino-4-deoxychorismate. Chorismate + L-Glutamine <=> 4-Amino-4-deoxychorismate + L-Glutamate (R01716, EC 2.6.1.85). Catalysed by para-aminobenzoate synthetase: THITE_2107520.
- 4-Amino-4-deoxychorismate => 4-Aminobenzoate. 4-Amino-4-deoxychorismate <=> 4-Aminobenzoate + Pyruvate (R05553, EC 4.1.3.38). Catalysed by 4-amino-4-deoxychorismate lyase: THITE_2108542.
- THF-polyglutamate <=> THF-polyglutamate. ATP + THF-polyglutamate(n) + L-Glutamate <=> ADP + Orthophosphate + THF-polyglutamate(n+1) (R04241, EC 6.3.2.17). Catalysed by folylpolyglutamate synthase: THITE_157502, THITE_2096971.

This pathway is Folate biosynthesis - Thermothielavioides terrestris.
KEGG pathway ttt00790
Class: Metabolism > Metabolism of cofactors and vitamins
